I830077J02Rik
Organism: Mus musculus (translated from human by orthology)
Identifier: Q3U7U4
Protein name: Transmembrane protein C1orf162 homolog

Regulation collected from pathway and interaction resources:
Foxp3 (Forkhead box protein P3) regulates transcription of I830077J02Rik [HTRIdb; PMID 20554955]